Organism: Cobetia crustatorum. Proteins placed by automatic annotation (unreviewed entries).

Member: aldose 1-epimerase (EC 5.1.3.3). Genes: FQP86_10285 (A0A558HM30)
  alpha-D-glucose = beta-D-glucose [RHEA:10264]

Pathway: hexose metabolism (carbohydrate metabolism) in Cobetia crustatorum.
